# Ribosome - Streptococcus koreensis
KEGG pathway ski03010
Organism: Streptococcus koreensis (Prokaryotes > Bacteria > Bacilli > Streptococcus)
The steps and any description are KEGG's general ones. This genome's genes are matched to them by orthology.
Class: Genetic Information Processing > Translation

[Genes]
- rpsA (D7D50_08235): 30S ribosomal protein S1 [K02945]
- rpsB (D7D50_03680): 30S ribosomal protein S2 [K02967]
- D7D50_02440: 30S ribosomal protein S3 [K02982]
- D7D50_03300: 30S ribosomal protein S4 [K02986]
- D7D50_02385: 30S ribosomal protein S5 [K02988]
- D7D50_05135: 30S ribosomal protein S6 [K02990]
- D7D50_04140: 30S ribosomal protein S7 [K02992]
- D7D50_02400: 30S ribosomal protein S8 [K02994]
- D7D50_04705: 30S ribosomal protein S9 [K02996]
- D7D50_02475: 30S ribosomal protein S10 [K02946]
- D7D50_02345: 30S ribosomal protein S11 [K02948]
- D7D50_04135: 30S ribosomal protein S12 [K02950]
- D7D50_02350: 30S ribosomal protein S13 [K02952]
- D7D50_02405: 30S ribosomal protein S14 type Z [K02954]
- D7D50_04825: type Z 30S ribosomal protein S14 [K02954]
- D7D50_04575: 30S ribosomal protein S15 [K02956]
- D7D50_07605: 30S ribosomal protein S16 [K02959]
- D7D50_02425: 30S ribosomal protein S17 [K02961]
- rpsR (D7D50_05145): 30S ribosomal protein S18 [K02963]
- D7D50_02450: 30S ribosomal protein S19 [K02965]
- D7D50_06780: 30S ribosomal protein S20 [K02968]
- D7D50_09235: 30S ribosomal protein S21 [K02970]
- D7D50_05990: 50S ribosomal protein L1 [K02863]
- D7D50_02455: 50S ribosomal protein L2 [K02886]
- D7D50_02470: 50S ribosomal protein L3 [K02906]
- D7D50_02465: 50S ribosomal protein L4 [K02926]
- D7D50_02410: 50S ribosomal protein L5 [K02931]
- D7D50_02395: 50S ribosomal protein L6 [K02933]
- D7D50_07740: 50S ribosomal protein L7/L12 [K02935]
- D7D50_03285: 50S ribosomal protein L9 [K02939]
- D7D50_07735: 50S ribosomal protein L10 [K02864]
- rplK (D7D50_05985): 50S ribosomal protein L11 [K02867]
- D7D50_04700: 50S ribosomal protein L13 [K02871]
- D7D50_02420: 50S ribosomal protein L14 [K02874]
- D7D50_02375: 50S ribosomal protein L15 [K02876]
- D7D50_02435: 50S ribosomal protein L16 [K02878]
- D7D50_02335: 50S ribosomal protein L17 [K02879]
- D7D50_02390: 50S ribosomal protein L18 [K02881]
- D7D50_08510: 50S ribosomal protein L19 [K02884]
- D7D50_06990: 50S ribosomal protein L20 [K02887]
- rplU (D7D50_08665): 50S ribosomal protein L21 [K02888]
- D7D50_02445: 50S ribosomal protein L22 [K02890]
- D7D50_02460: 50S ribosomal protein L23 [K02892]
- D7D50_02415: 50S ribosomal protein L24 [K02895]
- D7D50_08655: 50S ribosomal protein L27 [K02899]
- D7D50_01110: 50S ribosomal protein L28 [K02902]
- D7D50_02430: 50S ribosomal protein L29 [K02904]
- D7D50_02380: 50S ribosomal protein L30 [K02907]
- D7D50_08540: type B 50S ribosomal protein L31 [K02909]
- rpmF (D7D50_02585): 50S ribosomal protein L32 [K02911]
- rpmG (D7D50_02580): 50S ribosomal protein L33 [K02913]
- rpmG (D7D50_03655): 50S ribosomal protein L33 [K02913]
- rpmG (D7D50_06080): 50S ribosomal protein L33 [K02913]
- D7D50_04050: 50S ribosomal protein L34 [K02914]
- D7D50_06985: 50S ribosomal protein L35 [K02916]
- D7D50_02355: 50S ribosomal protein L36 [K02919]
- D7D50_00920: 16S ribosomal RNA [K01977]
- D7D50_03040: 16S ribosomal RNA [K01977]
- D7D50_02325: 16S ribosomal RNA [K01977]
- D7D50_00455: 16S ribosomal RNA [K01977]
- D7D50_02315: 23S ribosomal RNA [K01980]
- D7D50_00910: 23S ribosomal RNA [K01980]
- D7D50_03030: 23S ribosomal RNA [K01980]
- D7D50_00445: 23S ribosomal RNA [K01980]
- rrf (D7D50_02310): 5S ribosomal RNA [K01985]
- rrf (D7D50_00905): 5S ribosomal RNA [K01985]
- rrf (D7D50_03025): 5S ribosomal RNA [K01985]
- rrf (D7D50_00440): 5S ribosomal RNA [K01985]
